# beta-Alanine metabolism - Tessaracoccus lacteus
KEGG pathway tls00410
Organism: Tessaracoccus lacteus (Prokaryotes > Bacteria > Actinomycetota > Tessaracoccus)
The steps and any description are KEGG's general ones. This genome's genes are matched to them by orthology.
Only part of this genome's gene assignments is listed here.
Class: Metabolism > Metabolism of other amino acids

Reactions:
3-Oxopropanoate => Acetyl-CoA. 3-Oxopropanoate + CoA + NAD+ <=> Acetyl-CoA + CO2 + NADH + H+ (R00705, EC 1.2.1.18, 1.2.1.27). Catalysed by malonate-semialdehyde dehydrogenase (acetylating) / methylmalonate-semialdehyde dehydrogenase: QH948_00640.
3-Oxopropanoate => Acetyl-CoA. 3-Oxopropanoate + CoA + NADP+ <=> Acetyl-CoA + CO2 + NADPH + H+ (R00706, EC 1.2.1.18). Catalysed by malonate-semialdehyde dehydrogenase (acetylating) / methylmalonate-semialdehyde dehydrogenase: QH948_00640.
